Organism: Ruegeria intermedia. Proteins placed by automatic annotation (unreviewed entries).

Sub-pathway: L-alanine and anthranilate from L-kynurenine
Step 1 of 1: kynureninase (EC 3.7.1.3). Genes: kynU (SAMN05444279_103215, A0A1M4U723)
  3-hydroxy-L-kynurenine + H2O = 3-hydroxyanthranilate + L-alanine + H(+) [RHEA:25143]
  L-kynurenine + H2O = anthranilate + L-alanine + H(+) [RHEA:16813]

Pathway: L-kynurenine degradation (amino-acid degradation) in Ruegeria intermedia.
